Organism: Fragaria vesca
Source: MapMan bin assignment (PLAZA 5.0)

Genes assigned to this bin (1):
- FvH4_1g09040

MapMan bin: Photosynthesis > photophosphorylation > photosystem I > LHC-I complex > component LHCa6
Identifier: 1.1.4.1.6
Parent bin: Photosynthesis > photophosphorylation > photosystem I > LHC-I complex
